Solute transport > carrier-mediated transport > APC superfamily > AAAP family
Secale cereale, MapMan bin assignment (PLAZA 5.0)

Identifier: 24.2.3.4
Parent bin: Solute transport > carrier-mediated transport > APC superfamily
Child terms with annotated genes: Solute transport > carrier-mediated transport > APC superfamily > AAAP family > amino acid transporter (AAP) (23); Solute transport > carrier-mediated transport > APC superfamily > AAAP family > amino acid transporter (LHT) (10); Solute transport > carrier-mediated transport > APC superfamily > AAAP family > proline transporter (ProT) (3); Solute transport > carrier-mediated transport > APC superfamily > AAAP family > amino acid transporter (ANT) (8); Solute transport > carrier-mediated transport > APC superfamily > AAAP family > auxin transporter (AUX/LAX) (9); Solute transport > carrier-mediated transport > APC superfamily > AAAP family > gamma-aminobutyric acid transporter (GAT) (5); Solute transport > carrier-mediated transport > APC superfamily > AAAP family > solute transporter (AAAP) (21)

Solute transport > carrier-mediated transport > APC superfamily > AAAP family > amino acid transporter (AAP) (23):
GWHGASIY003476, GWHGASIY008336, GWHGASIY009283, GWHGASIY009703, GWHGASIY009704, GWHGASIY010679, GWHGASIY011281, GWHGASIY013333, GWHGASIY016894, GWHGASIY016895, GWHGASIY016896, GWHGASIY017073, GWHGASIY017074, GWHGASIY019103, GWHGASIY020778, GWHGASIY020866, GWHGASIY025116, GWHGASIY025196, GWHGASIY033002, GWHGASIY033003, GWHGASIY040103, GWHGASIY040104, GWHGASIY043419

Solute transport > carrier-mediated transport > APC superfamily > AAAP family > amino acid transporter (LHT) (10):
- GWHGASIY000639
- GWHGASIY000643
- GWHGASIY009190
- GWHGASIY010106
- GWHGASIY012020
- GWHGASIY012025
- GWHGASIY020013
- GWHGASIY021295
- GWHGASIY039486
- GWHGASIY039488

Solute transport > carrier-mediated transport > APC superfamily > AAAP family > proline transporter (ProT) (3):
GWHGASIY019509, GWHGASIY008527, GWHGASIY017144

Solute transport > carrier-mediated transport > APC superfamily > AAAP family > amino acid transporter (ANT) (8):
- GWHGASIY002110
- GWHGASIY008596
- GWHGASIY010078
- GWHGASIY025775
- GWHGASIY029656
- GWHGASIY029699
- GWHGASIY032651
- GWHGASIY042630

Solute transport > carrier-mediated transport > APC superfamily > AAAP family > auxin transporter (AUX/LAX) (9):
GWHGASIY000984, GWHGASIY000985, GWHGASIY000986, GWHGASIY002619, GWHGASIY003646, GWHGASIY003655, GWHGASIY016710, GWHGASIY016711, GWHGASIY038352

Solute transport > carrier-mediated transport > APC superfamily > AAAP family > gamma-aminobutyric acid transporter (GAT) (5):
- GWHGASIY005443
- GWHGASIY005444
- GWHGASIY013697
- GWHGASIY015216
- GWHGASIY016721

Solute transport > carrier-mediated transport > APC superfamily > AAAP family > solute transporter (AAAP) (21):
GWHGASIY041932 GWHGASIY031640 GWHGASIY009183 GWHGASIY012405 GWHGASIY020621 GWHGASIY024783 GWHGASIY023971 GWHGASIY016430 GWHGASIY035912 GWHGASIY037753 GWHGASIY032777 GWHGASIY035923 GWHGASIY009186 GWHGASIY020867 GWHGASIY033066 GWHGASIY033730 GWHGASIY031637 GWHGASIY008624 GWHGASIY040348 GWHGASIY009184 GWHGASIY009169
